A KEGG organism pathway
Organism: Drosophila grimshawi (Eukaryotes > Animals > Insects > Diptera)
The steps and any description are KEGG's general ones. This genome's genes are matched to them by orthology.

Reaction sequence 1
1. GDP-mannose => GDP-4-dehydro-6-deoxy-D-mannose. GDP-mannose <=> GDP-4-dehydro-6-deoxy-D-mannose + H2O (R00888, EC 4.2.1.47). Catalysed by GDPmannose 4,6-dehydratase: Gmd (6561676).
2. GDP-4-dehydro-6-deoxy-D-mannose => GDP-L-fucose. GDP-L-fucose + NADP+ <=> GDP-4-dehydro-6-deoxy-D-mannose + NADPH + H+ (R05692, EC 1.1.1.271). Catalysed by GDP-L-fucose synthase: Gmer (6560438).

Reaction sequence 2 (genes listed for only part of it)
1. UDP-N-acetyl-alpha-D-glucosamine => N-Acetyl-D-mannosamine. Reaction R00414. No gene is listed for this step.
2. N-Acetyl-D-mannosamine => N-Acetyl-D-mannosamine 6-phosphate. Reaction R02705. No gene is listed for this step.
3. N-Acetyl-D-mannosamine 6-phosphate <=> N-Acetylneuraminate 9-phosphate. N-Acetylneuraminate 9-phosphate + Orthophosphate <=> N-Acetyl-D-mannosamine 6-phosphate + Phosphoenolpyruvate + H2O (R04435, EC 2.5.1.56, 2.5.1.57). Catalysed by sialic acid synthase: NANS (6568185).
4. N-Acetylneuraminate 9-phosphate => N-Acetylneuraminate. N-Acetylneuraminate 9-phosphate + H2O <=> N-Acetylneuraminate + Orthophosphate (R01805, EC 3.1.3.29). Catalysed by N-acylneuraminate-9-phosphatase: 6565866.
5. N-Acetylneuraminate <=> CMP-N-acetylneuraminate. CTP + N-Acetylneuraminate <=> Diphosphate + CMP-N-acetylneuraminate (R01117, EC 2.7.7.43). Catalysed by N-acylneuraminate/3-deoxy-D-glycero-D-galacto-nononate cytidylyltransferase: Csas (6557117).
6. CMP-N-acetylneuraminate => CMP-N-glycoloylneuraminate. Reaction R01115. No gene is listed for this step.

Further reactions
  UDP-glucose => UDP-glucuronate. UDP-glucose + H2O + 2 NAD+ <=> UDP-glucuronate + 2 NADH + 2 H+ (R00286, EC 1.1.1.22). Catalysed by UDPglucose 6-dehydrogenase: sgl (6557464).
  D-Mannose 6-phosphate => 3-Deoxy-D-glycero-D-galacto-non-2-ulopyranosonate 9-phosphate. Phosphoenolpyruvate + D-Mannose 6-phosphate + H2O <=> 3-Deoxy-D-glycero-D-galacto-non-2-ulopyranosonate 9-phosphate + Orthophosphate (R11439, EC 2.5.1.132). Catalysed by sialic acid synthase: NANS.
  3-Deoxy-D-glycero-D-galacto-non-2-ulopyranosonate => CMP-3-deoxy-D-glycero-D-galacto-non-2-ulopyranosonate. CTP + 3-Deoxy-D-glycero-D-galacto-non-2-ulopyranosonate <=> Diphosphate + CMP-3-deoxy-D-glycero-D-galacto-non-2-ulopyranosonate (R11441, EC 2.7.7.92). Catalysed by N-acylneuraminate/3-deoxy-D-glycero-D-galacto-nononate cytidylyltransferase: Csas.
  D-Mannose 1-phosphate <=> GDP-mannose. GTP + D-Mannose 1-phosphate <=> Diphosphate + GDP-mannose (R00885, EC 2.7.7.13). Catalysed by mannose-1-phosphate guanylyltransferase: Gmppb (6567443), Gmppa (6569158).
  N-Glycoloyl-neuraminate <=> CMP-N-glycoloylneuraminate. CTP + N-Glycoloyl-neuraminate <=> Diphosphate + CMP-N-glycoloylneuraminate (R04215, EC 2.7.7.43). Catalysed by N-acylneuraminate/3-deoxy-D-glycero-D-galacto-nononate cytidylyltransferase: Csas.
  Ferricytochrome b5 => Ferrocytochrome b5. NADH + 2 Ferricytochrome b5 <=> NAD+ + 2 Ferrocytochrome b5 + H+ (R00100, EC 1.6.2.2). Catalysed by cytochrome-b5 reductase: 6556903, 6566029, 6568681.
  D-Glucose 1-phosphate <=> UDP-glucose. UTP + D-Glucose 1-phosphate <=> Diphosphate + UDP-glucose (R00289, EC 2.7.7.9). Catalysed by UTP--glucose-1-phosphate uridylyltransferase: UGP (6556954).
  N-Acetyl-alpha-D-glucosamine 1-phosphate => UDP-N-acetyl-alpha-D-glucosamine. UTP + N-Acetyl-alpha-D-glucosamine 1-phosphate <=> Diphosphate + UDP-N-acetyl-alpha-D-glucosamine (R00416, EC 2.7.7.23). Catalysed by UDP-N-acetylglucosamine/UDP-N-acetylgalactosamine diphosphorylase: mmy (6566536).

Name of this pathway: O-Antigen nucleotide sugar biosynthesis - Drosophila grimshawi
KEGG pathway dgr00541
Class: Metabolism > Glycan biosynthesis and metabolism

Modules complete in this genome
  GDP-L-Fuc biosynthesis, GDP-Man => GDP-L-Fuc (M01016)
